One subsystem of EMBL GEMs Gillisia limnaea DSM 15749, a genome-scale metabolic model of Gillisia limnaea DSM 15749: 4 reactions and 4 genes.
The model file names no subsystems; reactions are grouped by the subsystem or pathway that their identifiers have in BiGG, VMH, KEGG or MetaCyc, so a group may be only a fragment of its pathway.

1. Hydroxyacylglutathione hydrolase, EC 3.1.2.6
   H2O + (R)-S-Lactoylglutathione => Reduced glutathione + H+ + D-Lactate  (cytosol)
   Genes: WP_006990280.1

2. Methylglyoxal synthase, EC 4.2.3.3
   Dihydroxyacetone phosphate => Methylglyoxal + Phosphate  (cytosol)
   Genes: WP_006990379.1 (can also be spontaneous)

3. Aldose reductase (methylglyoxal), EC 1.1.1.-
   H+ + Methylglyoxal + NADPH => Acetol + NADP+  (cytosol)
   Genes: WP_006990196.1

4. L-Lactaldehyde:NADP+ 1-oxidoreductase, EC 1.2.1.49
   H+ + Methylglyoxal + NADPH => L-Lactaldehyde + NADP+  (cytosol)
   Genes: WP_006987792.1

Subsystem: Methylglyoxal Metabolism